RNA processing > pre-mRNA splicing > U2-type-intron-specific major spliceosome > U2 small nuclear ribonucleoprotein particle (snRNP) > splicing factor 3A complex > component SF3A2
Avicennia marina, MapMan bin assignment (PLAZA 5.0)

Identifier: 16.2.1.2.3.2
Parent bin: RNA processing > pre-mRNA splicing > U2-type-intron-specific major spliceosome > U2 small nuclear ribonucleoprotein particle (snRNP) > splicing factor 3A complex

Genes assigned to this bin (1):
- MSTRG.19190
